Urea degradation in Peribacillus asahii

Class: Nitrogen metabolism. Proteins placed by automatic annotation (unreviewed entries).

Sub-pathway: CO(2) and NH(3) from urea (urease route)
Step 1 of 1: urease (EC 3.5.1.5). Genes: ureB (D1953_10195, A0A398B842), ureA (D1953_10190, A0A398B9D1), ureC (D1953_10200, A0A398BEW3)
  urea + 2 H2O + H(+) = hydrogencarbonate + 2 NH4(+) [RHEA:20557]
